EMBL GEMs Streptomyces sulphureus DSM 40104: Purine and Pyrimidine Biosynthesis
Organism: Streptomyces sulphureus DSM 40104
22 reactions and 26 genes.
The model file names no subsystems; reactions are grouped by the subsystem or pathway that their identifiers have in BiGG, VMH, KEGG or MetaCyc, so a group may be only a fragment of its pathway.

1. Adenylosuccinate synthase, EC 6.3.4.4
   L-Aspartate + GTP + IMP => N6-(1,2-Dicarboxyethyl)-AMP + GDP + 2 H+ + Phosphate  (cytosol)
   Genes: WP_026328612.1

2. Adenylsuccinate lyase, EC 4.3.2.2
   N6-(1,2-Dicarboxyethyl)-AMP <=> AMP + Fumarate  (cytosol)
   Genes: WP_019548840.1

3. Adenylosuccinate lyase, EC 4.3.2.2
   (S)-2-[5-Amino-1-(5-phospho-D-ribosyl)imidazole-4-carboxamido]succinate <=> 5-Amino-1-(5-Phospho-D-ribosyl)imidazole-4-carboxamide + Fumarate  (cytosol)
   Genes: WP_019548840.1

4. Phosphoribosylaminoimidazolecarboxamide formyltransferase, EC 2.1.2.3
   10-Formyltetrahydrofolate + 5-Amino-1-(5-Phospho-D-ribosyl)imidazole-4-carboxamide <=> 5-Formamido-1-(5-phospho-D-ribosyl)imidazole-4-carboxamide + 5,6,7,8-Tetrahydrofolate  (cytosol)
   Genes: WP_019548702.1

5. IMP cyclohydrolase, EC 3.5.4.10
   H2O + IMP <=> 5-Formamido-1-(5-phospho-D-ribosyl)imidazole-4-carboxamide  (cytosol)
   Genes: WP_019548702.1

6. Phosphoribosylglycinamide formyltransferase, EC 2.1.2.2
   10-Formyltetrahydrofolate + N1-(5-Phospho-D-ribosyl)glycinamide <=> N2-Formyl-N1-(5-phospho-D-ribosyl)glycinamide + H+ + 5,6,7,8-Tetrahydrofolate  (cytosol)
   Genes: WP_078503741.1

7. Phosphoribosylformylglycinamidine synthase, EC 6.3.5.3
   ATP + N2-Formyl-N1-(5-phospho-D-ribosyl)glycinamide + L-Glutamine + H2O => ADP + 2-(Formamido)-N1-(5-phospho-D-ribosyl)acetamidine + L-Glutamate + H+ + Phosphate  (cytosol)
   Genes: WP_019547973.1 and WP_019547974.1

8. Phosphoribosylaminoimidazole synthase, EC 6.3.3.1
   ATP + 2-(Formamido)-N1-(5-phospho-D-ribosyl)acetamidine => ADP + 5-amino-1-(5-phospho-D-ribosyl)imidazole + 2 H+ + Phosphate  (cytosol)
   Genes: WP_019547968.1

9. Aspartate carbamoyltransferase, EC 2.1.3.2
   L-Aspartate + Carbamoyl phosphate => N-Carbamoyl-L-aspartate + H+ + Phosphate  (cytosol)
   Genes: WP_019544318.1

10. Dihydroorotase, EC 3.5.2.3
   (S)-Dihydroorotate + H2O <=> N-Carbamoyl-L-aspartate + H+  (cytosol)
   Genes: WP_019544319.1

11. CTP synthase (glutamine), EC 6.3.4.2
   ATP + L-Glutamine + H2O + UTP => ADP + CTP + L-Glutamate + 2 H+ + Phosphate  (cytosol)
   Genes: WP_019543994.1

12. Dihydoorotic acid dehydrogenase (quinone8)
   (S)-Dihydroorotate + Ubiquinone-8 => Orotate + Ubiquinol-8  (cytosol)
   Genes: WP_019544323.1

13. Orotate phosphoribosyltransferase, EC 2.4.2.10
   Orotidine 5'-phosphate + Diphosphate <=> Orotate + 5-Phospho-alpha-D-ribose 1-diphosphate  (cytosol)
   Genes: WP_019547992.1

14. Glutamine phosphoribosyldiphosphate amidotransferase, EC 2.4.2.14
   L-Glutamine + H2O + 5-Phospho-alpha-D-ribose 1-diphosphate => L-Glutamate + Diphosphate + 5-Phospho-beta-D-ribosylamine  (cytosol)
   Genes: WP_019545753.1 or WP_019547969.1

15. Phosphoribosylglycinamide synthase, EC 6.3.4.13
   ATP + Glycine + 5-Phospho-beta-D-ribosylamine <=> ADP + N1-(5-Phospho-D-ribosyl)glycinamide + H+ + Phosphate  (cytosol)
   Genes: WP_019547978.1

16. Dihydroorotic acid (menaquinone-8)
   (S)-Dihydroorotate + Menaquinone 8 => Menaquinol 8 + Orotate  (cytosol)
   Genes: WP_019544323.1 or (WP_019548729.1 and WP_019548735.1)

17. Dihydoorotic acid dehydrogenase  irreversible, EC 1.3.99.11
   (S)-Dihydroorotate + O2 => Hydrogen peroxide + Orotate  (cytosol)
   Genes: WP_019548729.1 and WP_019548735.1

18. IMP dehydrogenase, EC 1.1.1.205
   H2O + IMP + NAD+ => H+ + NADH + Xanthosine 5'-phosphate  (cytosol)
   Genes: WP_019545018.1 or WP_019547020.1 or WP_026328050.1 or (WP_019544355.1 and WP_019547020.1 and WP_026328463.1)

19. GMP synthase, EC 6.3.5.2
   ATP + Ammonium + Xanthosine 5'-phosphate => AMP + GMP + 2 H+ + Diphosphate  (cytosol)
   Genes: WP_019546056.1

20. GMP synthase, EC 6.3.5.2
   ATP + L-Glutamine + H2O + Xanthosine 5'-phosphate => AMP + L-Glutamate + GMP + 2 H+ + Diphosphate  (cytosol)
   Genes: WP_019546056.1 or WP_019547011.1

21. Orotidine-5'-phosphate decarboxylase, EC 4.1.1.23
   H+ + Orotidine 5'-phosphate => CO2 + UMP  (cytosol)
   Genes: WP_019544324.1

22. Phosphoribosylaminoimidazolesuccinocarboxamide synthase, EC 6.3.2.6
   5-amino-1-(5-phospho-D-ribosyl)imidazole-4-carboxylate + L-Aspartate + ATP => (S)-2-[5-Amino-1-(5-phospho-D-ribosyl)imidazole-4-carboxamido]succinate + ADP + H+ + Phosphate  (cytosol)
   Genes: WP_019547976.1